Organism: Lotus japonicus
Source: MapMan bin assignment (MapMan store resource 543)

Genes assigned to this bin (1):
- lotjagi6g1v0274900

MapMan bin: RNA biosynthesis > RNA polymerase II-dependent transcription > transcription elongation > SPT4-SPT5 transcription elongation complex > component SPT4
Identifier: 15.3.5.3.1
Parent bin: RNA biosynthesis > RNA polymerase II-dependent transcription > transcription elongation > SPT4-SPT5 transcription elongation complex
